Citrate cycle (TCA cycle) in unclassified Clostridiales 5 (metagenomic species pangenome msp_0850)
Subsystem of Gut microbiome atlas model msp_0850, a genome-scale metabolic model of unclassified Clostridiales 5 (metagenomic species pangenome msp_0850). It holds 8 reactions.
The model file names no subsystems; reactions are grouped by the subsystem or pathway that their identifiers have in BiGG, VMH, KEGG or MetaCyc, so a group may be only a fragment of its pathway.

- ATP + Pyruvate + H2CO3 <=> ADP + Phosphate + Oxaloacetate + H+ in the cytosol. Pyruvate:carbon-dioxide ligase (ADP-forming) (EC 6.4.1.1), no gene assigned.
- H2O + Acetyl-CoA + Oxaloacetate => CoA + H+ + Citrate in the cytosol. Citrate oxaloacetate-lyase ((pro-3S)-CH2COO- -> acetyl-CoA) (EC 2.3.3.1, 2.3.3.3, 4.1.3.7), no gene assigned.
- Citrate <=> H2O + cis-Aconitate in the cytosol. citrate hydro-lyase (EC 4.2.1.3, 4.2.1.4), no gene assigned.
- Isocitrate <=> H2O + cis-Aconitate in the cytosol. isocitrate hydro-lyase (EC 4.2.1.3), no gene assigned.
- NAD + Isocitrate => NADH + CO2 + 2-Oxoglutarate in the cytosol. Isocitrate:NAD+ oxidoreductase (decarboxylating) (EC 1.1.1.41, 1.1.1.286), no gene assigned.
- L-Malate <=> H2O + Fumarate in the cytosol. (S)-Malate hydro-lyase (EC 4.2.1.2), no gene assigned.
- Succinate + Q <=> Fumarate + QH2 in the cytosol. Succinate:ubiquinone oxidoreductase (EC 1.3.5.1), no gene assigned.
- Succinyl-CoA + Dihydrolipoamide <=> CoA + S-Succinyldihydrolipoamide in the cytosol. succinyl-CoA:enzyme N6-(dihydrolipoyl)lysine S-succinyltransferase (EC 2.3.1.61), no gene assigned.